Sik3
Organism: Rattus norvegicus (translated from human by orthology)
Evidence: text mining, prediction, high-throughput screens or automatic expansion of pathway diagrams; not curated as such by hand
Identifier: M0RD40

Text-mined or predicted regulation:
A0A0G2JSI8 regulates transcription of Sik3 [HTRIdb, ReMap, DoRothEA confidence D; PMID 20610535]
Transcription factors without a cited paper, each regulates transcription of Sik3: A0A8I5ZMQ8, A6IHU9, Egr1, Esr1, Ets1, Hnf4a, Mitf, Prdm14 [PAZAR, DoRothEA confidence D]; A0A8I5ZW83, A0A8I5ZY95, A6HC66, A6IUK8, A6K0R2, A6K7B1, Cebpb, Elf3, Erg, Fli1, Fosl1, Foxj2, Gata1, Gata3, Hmbox1, Hnf1b, Hnf4g, Irf1, Klf6, Lyl1, Mafb, Myod1, Nfkb2, Nr2f6, Rara, Runx1, Runx2, Smad1, Sox13, Sox6, Terf2 [ReMap, DoRothEA confidence D]; E2f4 [HOCOMOCO, JASPAR, PAZAR, DoRothEA confidence C]; Fos, Foxa1, Gata2, Tal1 [PAZAR, ReMap, DoRothEA confidence B]; Nr4a1 [JASPAR, ReMap, DoRothEA confidence C]; Rad21 [ENCODE-proximal]; Spi1 [ENCODE-proximal, PAZAR, ReMap, DoRothEA confidence B]; Tead4 [HOCOMOCO, ReMap, DoRothEA confidence C]